AC233943.1_FG002 targets
Zea mays, PlantRegMap

Family: LBD
Method: promoter motif matches that lie in conserved elements or pass the FunTFBS conservation filter

Targets with a functional binding site (FunTFBS) (278):
AC155624.2_FG011, AC183514.3_FG006, AC187567.4_FG004, AC188838.3_FG005, AC190570.3_FG003, AC193630.3_FG004, AC194214.3_FG002, AC195235.3_FG003, AC197140.2_FG001, AC197705.4_FG007, AC198752.4_FG004, AC203294.3_FG001, AC203972.3_FG003, AC204292.4_FG005, AC204359.3_FG005, AC204387.3_FG002, AC205615.4_FG002, AC206764.4_FG001, AC206941.2_FG002, AC207619.3_FG001, AC208423.3_FG002, AC209768.3_FG005, AC219061.2_FG007, AC225147.4_FG002, AC225790.2_FG003,
AC226368.2_FG006, AC231745.1_FG004, AC233851.1_FG017, AC233895.1_FG001, AC233901.1_FG005, AC234164.1_FG004, AC234175.1_FG010, GRMZM2G000674, GRMZM2G001145, GRMZM2G001194, GRMZM2G001195, GRMZM2G001272, GRMZM2G001524, GRMZM2G003028, GRMZM2G008663, GRMZM2G009936, GRMZM2G011281, GRMZM2G013588, GRMZM2G015648, GRMZM2G016393, GRMZM2G016866, GRMZM2G018593, GRMZM2G019863, GRMZM2G021149, GRMZM2G021514,
GRMZM2G022634, GRMZM2G023003, GRMZM2G024145, GRMZM2G024838, GRMZM2G028622, GRMZM2G029382, GRMZM2G029632, GRMZM2G033027, GRMZM2G033388, GRMZM2G034096, GRMZM2G035594, GRMZM2G035665, GRMZM2G035701, GRMZM2G037493, GRMZM2G038882, GRMZM2G039129, GRMZM2G040207, GRMZM2G042506, GRMZM2G043226, GRMZM2G043569, GRMZM2G043843, GRMZM2G046058, GRMZM2G046590, GRMZM2G047316, GRMZM2G047971,
GRMZM2G048243, GRMZM2G049565, GRMZM2G049755, GRMZM2G053071, GRMZM2G053231, GRMZM2G054250, GRMZM2G056252, GRMZM2G057935, GRMZM2G058783, GRMZM2G058970, GRMZM2G059445, GRMZM2G060857, GRMZM2G063184, GRMZM2G063279, GRMZM2G064753, GRMZM2G066101, GRMZM2G066650, GRMZM2G067675, GRMZM2G068323, GRMZM2G068789, GRMZM2G069486, GRMZM2G070172, GRMZM2G071645, GRMZM2G072292, GRMZM2G072744,
GRMZM2G074306, GRMZM2G075132, GRMZM2G075628, GRMZM2G079568, GRMZM2G081160, GRMZM2G081406, GRMZM2G081888, GRMZM2G085849, GRMZM2G087513, GRMZM2G088736, GRMZM2G088778, GRMZM2G089466, GRMZM2G089676, GRMZM2G091362, GRMZM2G092743, GRMZM2G095552, GRMZM2G095663, GRMZM2G096252, GRMZM2G096690, GRMZM2G096814, GRMZM2G097122, GRMZM2G097229, GRMZM2G097249, GRMZM2G097258, GRMZM2G097502,
GRMZM2G097843, GRMZM2G101438, GRMZM2G101463, GRMZM2G103258, GRMZM2G103725, GRMZM2G105250, GRMZM2G107984, GRMZM2G108501, GRMZM2G109586, GRMZM2G110328, GRMZM2G111962, GRMZM2G112039, GRMZM2G112074, GRMZM2G113052, GRMZM2G113750, GRMZM2G115047, GRMZM2G115839, GRMZM2G116902, GRMZM2G117060, GRMZM2G118286, GRMZM2G118362, GRMZM2G118714, GRMZM2G119998, GRMZM2G123063, GRMZM2G123482,
GRMZM2G125635, GRMZM2G127299, GRMZM2G127416, GRMZM2G130034, GRMZM2G131434, GRMZM2G133189, GRMZM2G133749, GRMZM2G134749, GRMZM2G134862, GRMZM2G135849, GRMZM2G136998, GRMZM2G138774, GRMZM2G140809, GRMZM2G142640, GRMZM2G143210, GRMZM2G145370, GRMZM2G145504, GRMZM2G146228, GRMZM2G146422, GRMZM2G147809, GRMZM2G148998, GRMZM2G149145, GRMZM2G149649, GRMZM2G153769, GRMZM2G154496,
GRMZM2G154743, GRMZM2G156206, GRMZM2G157621, GRMZM2G157820, GRMZM2G159828, GRMZM2G162154, GRMZM2G163713, GRMZM2G163751, GRMZM2G163843, GRMZM2G164202, GRMZM2G169535, GRMZM2G169548, GRMZM2G170307, GRMZM2G170457, GRMZM2G173251, GRMZM2G173317, GRMZM2G173770, GRMZM2G174196, GRMZM2G174221, GRMZM2G174757, GRMZM2G176131, GRMZM2G177284, GRMZM2G178072, GRMZM2G179274, GRMZM2G179308,
GRMZM2G179432, GRMZM2G301172, GRMZM2G306357, GRMZM2G308650, GRMZM2G309933, GRMZM2G316555, GRMZM2G317900, GRMZM2G322493, GRMZM2G324863, GRMZM2G347583, GRMZM2G355185, GRMZM2G355742, GRMZM2G356465, GRMZM2G358238, GRMZM2G358416, GRMZM2G359589, GRMZM2G360907, GRMZM2G361066, GRMZM2G367023, GRMZM2G368491, GRMZM2G369394, GRMZM2G371316, GRMZM2G371606, GRMZM2G371912, GRMZM2G372877,
GRMZM2G379773, GRMZM2G400109, GRMZM2G405815, GRMZM2G408598, GRMZM2G419342, GRMZM2G424348, GRMZM2G426847, GRMZM2G428933, GRMZM2G431821, GRMZM2G432002, GRMZM2G432644, GRMZM2G432918, GRMZM2G435497, GRMZM2G436328, GRMZM2G441347, GRMZM2G447426, GRMZM2G451443, GRMZM2G460860, GRMZM2G462803, GRMZM2G464754, GRMZM2G470608, GRMZM2G474973, GRMZM2G475305, GRMZM2G475360, GRMZM2G475521,
GRMZM2G479018, GRMZM2G479373, GRMZM2G496991, GRMZM2G503156, GRMZM2G540538, GRMZM2G565140, GRMZM2G700839, GRMZM2G704303, GRMZM5G803992, GRMZM5G805874, GRMZM5G806622, GRMZM5G812926, GRMZM5G813532, GRMZM5G815154, GRMZM5G821267, GRMZM5G839416, GRMZM5G848945, GRMZM5G852185, GRMZM5G855860, GRMZM5G860632, GRMZM5G862936, GRMZM5G871861, GRMZM5G877590, GRMZM5G882446, GRMZM5G884325,
GRMZM5G884972, GRMZM5G892991, GRMZM5G893782

Targets with a motif in a conserved element (1485):
GRMZM2G152631 AC194341.4_FG002 GRMZM2G083262 GRMZM5G850966 GRMZM2G445616 GRMZM2G043948 GRMZM2G404973 GRMZM2G001676 GRMZM2G323024 GRMZM2G156472 GRMZM2G324285 GRMZM2G316778 GRMZM2G167356 GRMZM2G393436 GRMZM2G475702 GRMZM2G440221 GRMZM2G113135 GRMZM2G046968 GRMZM2G405185 AC233960.1_FG003 GRMZM2G412296 GRMZM2G376542 GRMZM2G129403 GRMZM2G458665 GRMZM2G121843
GRMZM2G134982 GRMZM5G867518 GRMZM2G138338 AC202439.3_FG001 GRMZM2G132121 GRMZM5G834666 GRMZM2G146589 GRMZM2G081826 GRMZM2G012405 GRMZM2G017421 GRMZM2G476822 GRMZM2G132284 GRMZM5G818655 GRMZM2G168170 GRMZM2G073928 AC186166.3_FG008 GRMZM2G700595 GRMZM2G329353 GRMZM2G099160 GRMZM2G430115 GRMZM2G055809 GRMZM2G181111 GRMZM2G100315 GRMZM2G143238 GRMZM2G022926
GRMZM2G117786 GRMZM2G173863 AC225359.3_FG006 GRMZM2G342197 GRMZM2G044044 AC217978.3_FG001 GRMZM2G312026 GRMZM2G157210 GRMZM2G565940 GRMZM2G078025 GRMZM2G071401 GRMZM5G808350 GRMZM2G351125 GRMZM5G873917 GRMZM2G017223 GRMZM2G173641 GRMZM2G108668 GRMZM2G386415 GRMZM2G045971 GRMZM5G842058 GRMZM5G862317 GRMZM2G343437 GRMZM2G164963 GRMZM2G320099 GRMZM2G336865
GRMZM5G889915 GRMZM2G158359 GRMZM2G107867 GRMZM2G409881 GRMZM2G086237 GRMZM2G421541 GRMZM2G455087 GRMZM2G082794 GRMZM2G180195 GRMZM2G138686 GRMZM5G806257 GRMZM2G168369 GRMZM6G787651 GRMZM2G014180 GRMZM2G360523 AC197355.3_FG001 GRMZM2G319062 AC205250.3_FG004 GRMZM2G410865 GRMZM2G111324 GRMZM2G379286 GRMZM2G076398 AC206223.3_FG006 GRMZM2G140811 GRMZM2G013283
GRMZM2G130085 AC191676.3_FG011 GRMZM2G563732 GRMZM2G034927 GRMZM2G473915 AC199703.3_FG003 GRMZM2G392125 GRMZM2G141999 AC211276.4_FG008 GRMZM2G117441 GRMZM2G045970 GRMZM2G155836 GRMZM2G111117 GRMZM2G350850 GRMZM2G102365 GRMZM2G063369 GRMZM2G417496 GRMZM2G048131 GRMZM2G052817 GRMZM2G156174 GRMZM2G168163 GRMZM2G589696 GRMZM6G317966 GRMZM2G050553 AC226221.2_FG011
GRMZM2G034690 GRMZM5G842961 GRMZM2G064640 GRMZM2G701066 GRMZM2G132021 GRMZM5G852097 GRMZM5G897976 GRMZM5G880508 GRMZM2G082613 GRMZM2G137942 GRMZM2G169000 GRMZM2G457699 AC204292.4_FG002 GRMZM2G383854 GRMZM2G379002 GRMZM2G113057 GRMZM5G833140 GRMZM2G427087 GRMZM5G825025 GRMZM2G556667 GRMZM2G589470 GRMZM2G383817 GRMZM2G061602 GRMZM2G166572 GRMZM5G821027
AC203865.3_FG001 GRMZM2G409589 GRMZM2G011068 GRMZM5G807791 GRMZM5G808811 GRMZM2G122897 GRMZM2G110063 GRMZM2G139369 GRMZM2G111261 GRMZM2G018697 GRMZM2G174370 GRMZM2G016168 GRMZM2G144739 GRMZM2G146209 AC231745.1_FG003 GRMZM2G147572 GRMZM2G468682 GRMZM2G702059 GRMZM2G134497 GRMZM2G081907 GRMZM2G339163 GRMZM2G356204 GRMZM2G099270 GRMZM2G175453 GRMZM2G097103
GRMZM2G179325 GRMZM2G377595 GRMZM2G001363 GRMZM2G151975 GRMZM2G350319 AC186592.3_FG002 AC197118.3_FG005 GRMZM5G821372 GRMZM2G313536 GRMZM2G332258 AC186902.4_FG009 GRMZM2G072156 AC233850.1_FG009 GRMZM2G465333 GRMZM2G140107 GRMZM5G897980 GRMZM5G803275 GRMZM2G472690 GRMZM2G372180 GRMZM2G515595 AC191073.2_FG003 AC231747.1_FG001 AC214350.3_FG007 GRMZM2G069008 AC149475.2_FG005
GRMZM2G142168 GRMZM5G863596 GRMZM2G362306 GRMZM2G070633 GRMZM2G374255 GRMZM2G049681 GRMZM2G466265 GRMZM5G844465 GRMZM2G064804 GRMZM2G390374 GRMZM2G474297 GRMZM2G009114 GRMZM2G067555 GRMZM2G103227 GRMZM2G018103 GRMZM2G123909 AC211192.3_FG003 GRMZM2G357804 GRMZM2G470671 GRMZM2G040078 GRMZM2G137236 GRMZM5G811912 GRMZM5G856297 GRMZM2G376957 GRMZM2G351423
GRMZM2G445296 GRMZM2G395771 GRMZM2G135430 GRMZM2G021470 GRMZM2G422190 GRMZM2G117988 GRMZM2G091592 GRMZM2G024391 AC218979.3_FG003 GRMZM2G327208 GRMZM5G820617 GRMZM2G311883 GRMZM2G096107 GRMZM2G111228 GRMZM2G125531 GRMZM5G820122 GRMZM2G357656 GRMZM2G039477 GRMZM2G048085 GRMZM2G441325 GRMZM2G382632 GRMZM2G056645 GRMZM2G131793 GRMZM2G087201 GRMZM2G027070
GRMZM5G884432 GRMZM2G465310 GRMZM2G012879 GRMZM2G073591 GRMZM2G017894 GRMZM2G030197 AC217264.3_FG002 AC194298.3_FG005 GRMZM2G069713 GRMZM2G150834 GRMZM2G037768 GRMZM2G420789 GRMZM2G306070 GRMZM2G392477 GRMZM2G537291 GRMZM5G818186 GRMZM2G323108 GRMZM2G481201 GRMZM2G312081 AC217376.3_FG001 GRMZM2G016546 GRMZM2G031893 GRMZM2G125991 GRMZM2G087719 GRMZM2G000039
AC155610.2_FG009 GRMZM2G149265 AC219020.4_FG002 GRMZM2G042074 GRMZM5G829831 GRMZM2G094490 AC233952.1_FG006 GRMZM2G475362 GRMZM2G141784 GRMZM2G126856 GRMZM2G001297 GRMZM5G894568 GRMZM2G127924 GRMZM2G304657 GRMZM2G353301 AC177946.2_FG004 GRMZM2G328168 GRMZM2G171662 AC217811.3_FG002 GRMZM2G027392 GRMZM2G085378 GRMZM5G885644 GRMZM2G309897 GRMZM2G481888 GRMZM5G802232
GRMZM5G849919 GRMZM2G092663 GRMZM2G048557 GRMZM2G068465 GRMZM2G024440 GRMZM2G047705 GRMZM5G893649 AO2 GRMZM2G340076 GRMZM2G013519 GRMZM2G111637 GRMZM2G460864 GRMZM2G472226 GRMZM2G481604 GRMZM2G426735 GRMZM2G039945 GRMZM2G416918 GRMZM2G009442 GRMZM2G171818 GRMZM2G112285 GRMZM2G169998 GRMZM2G095441 GRMZM5G830596 GRMZM2G025939 GRMZM5G885285
sbp18 GRMZM2G171036 GRMZM2G153162 GRMZM2G177259 GRMZM2G156255 GRMZM2G342375 GRMZM2G152177 GRMZM5G833054 GRMZM5G833660 AC213670.4_FG004 GRMZM2G310069 GRMZM2G128092 GRMZM2G411046 GRMZM2G446189 GRMZM5G842484 AC155377.1_FG002 GRMZM2G444817 GRMZM2G075101 GRMZM2G468367 GRMZM2G398736 GRMZM2G445684 GRMZM2G435993 AC204931.3_FG004 GRMZM2G080898 AC183932.3_FG007
GRMZM5G803490 GRMZM2G349376 GRMZM2G037286 GRMZM2G128358 GRMZM5G825524 GRMZM2G090122 MIR156i GRMZM5G811176 GRMZM2G170412 AC183927.3_FG004 GRMZM2G470365 GRMZM2G093408 GRMZM2G504910 GRMZM2G043238 GRMZM2G063517 GRMZM5G829304 GRMZM2G007948 GRMZM2G130127 AC186656.4_FG004 GRMZM2G114930 GRMZM2G430500 GRMZM2G076458 GRMZM2G092232 AC206764.4_FG003 GRMZM2G062635
GRMZM2G100403 GRMZM2G021846 GRMZM2G159399 GRMZM2G170161 GRMZM2G090595 GRMZM2G161932 GRMZM2G402319 GRMZM5G839592 GRMZM2G337616 GRMZM2G140893 GRMZM2G065538 GRMZM2G155822 GRMZM2G118503 GRMZM2G393146 GRMZM2G075320 GRMZM2G063024 GRMZM2G438938 GRMZM2G357081 GRMZM2G109624 AC211737.3_FG012 AC197246.3_FG001 GRMZM2G080139 GRMZM2G000610 AC211749.4_FG007 GRMZM2G010912
GRMZM2G089673 MIR397a GRMZM2G099461 GRMZM2G438967 GRMZM2G137426 GRMZM2G153127 GRMZM2G100560 GRMZM2G159950 GRMZM2G138198 GRMZM2G479552 GRMZM2G117346 GRMZM2G047607 GRMZM2G077828 GRMZM2G703807 GRMZM2G143244 GRMZM2G417008 GRMZM2G335359 GRMZM2G056842 AC194341.4_FG003 GRMZM2G070369 GRMZM2G106653 GRMZM2G432850 GRMZM2G070978 AC210598.3_FG003 GRMZM2G108677
GRMZM2G078458 GRMZM2G155974 GRMZM2G061472 GRMZM5G877500 GRMZM2G048470 GRMZM2G064962 GRMZM2G115198 GRMZM2G056403 GRMZM2G050305 GRMZM2G319057 GRMZM2G312609 GRMZM2G467497 GRMZM2G340756 GRMZM2G039934 GRMZM2G336962 GRMZM2G020953 GRMZM2G070849 GRMZM5G892405 GRMZM2G396527 GRMZM2G108871 GRMZM2G042195 GRMZM2G050548 GRMZM2G371721 AC207342.3_FG007 GRMZM2G174444
GRMZM2G359397 AC155376.2_FG004 GRMZM2G128613 GRMZM2G131733 AC233851.1_FG014 GRMZM2G172932 GRMZM2G163826 GRMZM2G137367 GRMZM2G373329 GRMZM2G361986 GRMZM2G365544 GRMZM2G021483 GRMZM2G097282 GRMZM2G160417 GRMZM2G411764 GRMZM2G130790 GRMZM2G386154 GRMZM2G455115 GRMZM2G013563 GRMZM2G438840 GRMZM2G112050 GRMZM2G034828 GRMZM2G086876 GRMZM2G091358 GRMZM2G174807
GRMZM2G180863 GRMZM2G114184 GRMZM2G429241 GRMZM2G064139 GRMZM2G013652 GRMZM2G472610 GRMZM2G018706 AC197242.3_FG001 GRMZM2G060723 GRMZM2G470556 GRMZM2G350428 GRMZM2G308351 GRMZM2G455749 GRMZM2G092752 GRMZM2G108348 GRMZM2G035017 GRMZM2G313678 GRMZM2G090865 GRMZM2G301585 GRMZM2G005973 GRMZM2G031400 AC234161.1_FG010 AC206582.2_FG002 GRMZM2G321404 GRMZM2G003835
AC234203.1_FG010 GRMZM5G829738 GRMZM6G847892 GRMZM2G123537 GRMZM5G867831 GRMZM2G151015 AC209257.4_FG008 GRMZM2G163141 GRMZM2G173309 GRMZM2G168762 GRMZM2G067865 GRMZM2G049954 GRMZM2G137923 GRMZM2G467086 AC233955.1_FG008 GRMZM2G703309 GRMZM2G403454 GRMZM2G085427 GRMZM2G149969 GRMZM2G017409 GRMZM5G858249 GRMZM2G046609 GRMZM2G173826 GRMZM2G066784 GRMZM2G128577
GRMZM2G017671 GRMZM2G322634 GRMZM2G068179 GRMZM2G154574 GRMZM2G102189 GRMZM2G438301 GRMZM2G128176 GRMZM2G174716 GRMZM2G130064 GRMZM2G095611 GRMZM2G404377 AC203366.4_FG001 GRMZM2G323309 GRMZM2G370863 GRMZM2G163476 GRMZM2G083886 GRMZM2G168849 GRMZM2G121516 GRMZM2G471186 AC217050.4_FG004 GRMZM2G155746 GRMZM2G087233 GRMZM2G000339 GRMZM2G014577 GRMZM2G056608
AC212565.3_FG002 AC196502.3_FG003 GRMZM2G059039 AC193786.3_FG005 GRMZM5G856812 GRMZM2G386088 GRMZM2G172523 GRMZM2G141432 GRMZM2G090328 GRMZM2G066464 GRMZM2G044337 GRMZM2G103070 GRMZM2G022797 GRMZM2G052619 GRMZM2G143480 GRMZM2G091258 GRMZM2G543920 GRMZM2G142857 GRMZM2G004741 GRMZM2G048843 GRMZM2G053434 GRMZM2G178998 GRMZM2G052457 GRMZM2G064852 GRMZM5G890936
GRMZM2G100492 AC209845.4_FG010 GRMZM2G046468 AC206768.3_FG005 GRMZM2G043501 GRMZM2G317262 GRMZM2G353957 GRMZM2G047889 GRMZM2G505380 GRMZM2G125271 GRMZM2G433117 AC194022.3_FG013 GRMZM2G024622 GRMZM2G156713 GRMZM2G396350 GRMZM5G821551 GRMZM2G027068 GRMZM2G122148 GRMZM2G128880 GRMZM5G802115 GRMZM2G459861 GRMZM2G304638 GRMZM2G363038 GRMZM2G099144 GRMZM2G044557
GRMZM5G803308 GRMZM2G403010 GRMZM2G181507 GRMZM2G542990 GRMZM2G174263 AC187551.3_FG002 GRMZM2G113202 GRMZM2G179411 GRMZM2G003488 GRMZM2G150478 GRMZM2G154114 GRMZM2G090190 GRMZM2G078569 GRMZM2G075610 GRMZM2G385851 GRMZM2G066222 GRMZM2G124436 GRMZM5G891295 GRMZM2G330361 AC195331.3_FG008 GRMZM2G472693 GRMZM2G094692 GRMZM2G477415 GRMZM2G353343 GRMZM6G025093
AC201740.3_FG003 GRMZM2G146034 AC219043.3_FG003 GRMZM2G059671 GRMZM2G101282 AC208341.4_FG008 GRMZM2G023328 GRMZM2G458776 GRMZM2G081745 GRMZM2G092627 GRMZM2G166931 GRMZM2G420713 GRMZM2G001289 GRMZM2G023418 GRMZM2G544990 GRMZM2G041797 GRMZM2G312165 GRMZM2G024354 GRMZM2G368238 GRMZM2G059167 GRMZM2G046888 GRMZM2G086287 GRMZM2G077054 GRMZM2G109431 GRMZM2G180558
GRMZM2G080168 GRMZM2G448213 GRMZM2G152703 AC206634.3_FG004 GRMZM2G039828 GRMZM5G872217 GRMZM2G023399 AC216067.3_FG002 GRMZM2G106216 GRMZM5G863784 GRMZM2G060170 GRMZM2G429611 GRMZM2G135085 AC234522.1_FG005 GRMZM5G810275 GRMZM2G117993 GRMZM2G007530 GRMZM2G126128 GRMZM2G013688 GRMZM2G001334 GRMZM2G144011 GRMZM2G000764 GRMZM2G130260 GRMZM2G059117 GRMZM2G122937
GRMZM2G701850 GRMZM2G092284 GRMZM2G133413 GRMZM2G312910 GRMZM2G453148 GRMZM2G301546 GRMZM2G056804 GRMZM2G156765 AC229978.2_FG002 GRMZM2G387389 GRMZM2G328213 GRMZM2G480002 GRMZM5G836827 GRMZM2G021549 GRMZM2G122185 GRMZM2G145374 GRMZM2G086835 GRMZM2G011355 GRMZM2G403763 GRMZM2G113453 GRMZM5G824439 GRMZM2G112247 GRMZM2G172230 GRMZM2G418515 GRMZM5G856966
GRMZM2G117680 GRMZM2G027728 GRMZM5G836729 AC198923.4_FG002 GRMZM2G106600 GRMZM2G040493 GRMZM2G108418 GRMZM2G115280 GRMZM5G890843 GRMZM2G401267 GRMZM2G180234 GRMZM2G318689 GRMZM2G110952 GRMZM5G898269 GRMZM2G023401 AC233939.1_FG004 GRMZM5G813886 GRMZM5G816228 AC203955.3_FG002 GRMZM2G112336 GRMZM2G106053 GRMZM2G371795 GRMZM2G385605 GRMZM2G154267 GRMZM2G384338
GRMZM2G050556 GRMZM2G119186 AC207024.3_FG002 GRMZM2G000719 GRMZM2G112954 AC216247.3_FG005 GRMZM2G005459 GRMZM2G087806 GRMZM2G163200 GRMZM2G175782 GRMZM2G427408 GRMZM2G151195 GRMZM2G114893 GRMZM2G017416 GRMZM2G118208 GRMZM2G177198 GRMZM2G076778 GRMZM2G132301 AC166636.1_FG009 GRMZM2G390691 GRMZM2G052006 GRMZM2G117016 GRMZM2G175525 GRMZM2G407605 GRMZM2G076423
GRMZM5G883969 GRMZM2G162274 GRMZM2G146486 GRMZM5G805526 GRMZM2G005209 GRMZM2G175280 GRMZM2G034469 GRMZM2G128189 GRMZM2G135743 GRMZM2G406712 GRMZM2G157458 GRMZM2G059252 GRMZM2G480687 GRMZM2G121460 GRMZM2G076114 GRMZM5G805493 GRMZM2G162441 GRMZM2G013915 GRMZM2G118636 GRMZM2G106548 GRMZM2G094168 GRMZM2G059021 AC204897.3_FG007 GRMZM2G078090 GRMZM5G852533
GRMZM2G169333 GRMZM2G069099 GRMZM2G019812 GRMZM2G138230 GRMZM2G445059 GRMZM2G118243 GRMZM2G010349 GRMZM2G463904 AC186287.7_FG005 GRMZM2G377487 GRMZM2G417750 GRMZM2G167174 GRMZM2G063048 GRMZM2G011319 AC207656.3_FG002 GRMZM2G092672 GRMZM2G019799 GRMZM2G058702 GRMZM2G700146 GRMZM2G004087 GRMZM2G132936 GRMZM5G882758 GRMZM2G475197 GRMZM2G439908 GRMZM2G148453
GRMZM2G013892 GRMZM2G077258 GRMZM2G391833 GRMZM2G063700 GRMZM2G156162 GRMZM2G045239 GRMZM2G120302 GRMZM2G117238 GRMZM2G120839 GRMZM2G456512 GRMZM2G021319 GRMZM2G307992 GRMZM2G028516 GRMZM2G109201 GRMZM2G359599 GRMZM2G049762 GRMZM2G179662 GRMZM2G089092 GRMZM2G174906 GRMZM2G164663 GRMZM2G020231 AC209705.3_FG004 GRMZM2G094081 GRMZM2G133718 EF517601.1_FG015
GRMZM5G815353 GRMZM2G143450 GRMZM2G395844 GRMZM5G883686 AC196259.2_FG010 GRMZM2G421791 GRMZM2G311220 GRMZM2G118309 GRMZM2G442195 GRMZM2G307892 GRMZM2G167941 GRMZM2G028353 GRMZM2G129681 GRMZM2G113257 GRMZM2G093291 GRMZM5G897546 GRMZM2G158091 GRMZM2G128938 GRMZM2G169562 GRMZM2G080176 GRMZM2G063875 GRMZM2G015073 GRMZM2G074300 GRMZM2G413711 GRMZM2G011136
GRMZM2G172342 AC203571.3_FG001 GRMZM2G077546 GRMZM2G095931 GRMZM2G453078 GRMZM2G171349 GRMZM2G391684 GRMZM5G858471 GRMZM2G133986 GRMZM2G160198 GRMZM2G072973 GRMZM2G329867 GRMZM2G145840 GRMZM2G019325 GRMZM2G085604 GRMZM5G892787 GRMZM2G324090 GRMZM2G176723 GRMZM2G315140 GRMZM2G348992 GRMZM2G152111 GRMZM2G096211 AC233871.1_FG008 GRMZM2G049168 AC159612.1_FG007
GRMZM2G156581 GRMZM2G112836 GRMZM2G456238 GRMZM5G870572 GRMZM2G303463 GRMZM2G301909 GRMZM5G882378 GRMZM2G105775 GRMZM2G046919 GRMZM2G050867 GRMZM5G817058 GRMZM2G445791 AC194970.5_FG002 AC203294.3_FG012 GRMZM2G151983 GRMZM2G030122 GRMZM2G090217 GRMZM2G477837 GRMZM2G402307 GRMZM2G075978 GRMZM2G101422 GRMZM2G083356 GRMZM2G097775 GRMZM2G008765 GRMZM2G306028
GRMZM2G340578 GRMZM2G087172 GRMZM2G163043 GRMZM2G038669 GRMZM2G114673 GRMZM5G828312 GRMZM2G137161 GRMZM2G118441 AC233850.1_FG005 GRMZM2G155767 GRMZM2G000737 GRMZM2G465444 AC234520.1_FG003 GRMZM2G439668 GRMZM2G054765 GRMZM2G385182 GRMZM2G081075 GRMZM2G149683 GRMZM2G031724 GRMZM2G488101 GRMZM2G101004 GRMZM2G065971 GRMZM2G014612 GRMZM2G324083 GRMZM2G319435
AC215509.2_FG002 GRMZM2G445999 GRMZM2G083850 GRMZM5G891944 GRMZM2G396951 GRMZM2G167568 GRMZM5G861442 AC234149.1_FG002 AC206547.2_FG002 GRMZM2G180319 GRMZM2G408887 GRMZM2G029859 GRMZM2G055217 GRMZM5G857090 GRMZM5G820650 GRMZM2G166713 GRMZM2G060485 GRMZM2G151295 GRMZM2G034430 GRMZM2G030144 GRMZM2G064255 AC194914.3_FG002 GRMZM2G162200 GRMZM5G866100 GRMZM2G021475
GRMZM2G108267 GRMZM2G107289 GRMZM2G137120 GRMZM2G054350 GRMZM2G146616 GRMZM2G089406 GRMZM2G135477 GRMZM2G054706 GRMZM2G306348 GRMZM2G379964 GRMZM2G067456 GRMZM2G457125 GRMZM2G032024 AO1 GRMZM2G456132 GRMZM2G042992 GRMZM2G150521 AC195340.3_FG002 GRMZM2G094165 GRMZM2G469828 GRMZM2G132753 GRMZM2G316635 AC203031.3_FG002 GRMZM5G871126 GRMZM2G062481
GRMZM2G175543 GRMZM2G177220 GRMZM2G153924 GRMZM2G101791 AC149475.2_FG007 GRMZM2G032384 GRMZM2G701204 AC233979.1_FG007 AC208346.3_FG004 GRMZM2G099023 GRMZM2G394261 GRMZM2G380665 GRMZM2G351382 AC234528.1_FG004 GRMZM2G327032 GRMZM2G015426 GRMZM2G111293 GRMZM5G800380 GRMZM5G886177 GRMZM2G009795 GRMZM2G026174 GRMZM2G028501 GRMZM2G095798 GRMZM2G040145 GRMZM2G140924
GRMZM2G104299 GRMZM2G114748 GRMZM2G445588 GRMZM2G078382 GRMZM2G001924 GRMZM2G107745 GRMZM2G138523 GRMZM2G303587 GRMZM2G074811 GRMZM2G123977 GRMZM2G070708 GRMZM2G446050 GRMZM2G418263 GRMZM2G170027 AC213099.3_FG001 GRMZM2G085420 AC189879.3_FG003 GRMZM2G158252 AC200753.3_FG003 GRMZM2G312226 GRMZM2G475504 GRMZM2G360339 GRMZM5G801031 AC225193.3_FG003 GRMZM2G361902
GRMZM2G021243 GRMZM2G389881 GRMZM2G092258 GRMZM2G108686 AC233898.1_FG003 GRMZM2G399700 GRMZM2G347766 GRMZM2G700981 GRMZM2G034947 GRMZM2G437460 GRMZM2G340527 GRMZM2G430362 GRMZM2G098088 GRMZM2G306935 GRMZM2G395728 GRMZM2G141723 GRMZM2G338205 GRMZM2G378665 GRMZM2G083643 GRMZM2G031677 GRMZM2G399641 GRMZM2G343519 GRMZM2G441932 GRMZM2G117836 GRMZM2G043464
GRMZM2G105844 GRMZM2G010333 GRMZM2G319281 GRMZM2G039329 GRMZM2G094879 GRMZM2G358381 GRMZM2G114948 GRMZM2G085467 GRMZM2G048763 GRMZM2G047732 GRMZM2G487359 GRMZM2G103559 AC187157.4_FG002 GRMZM2G139031 GRMZM2G465165 GRMZM2G316787 AC210961.3_FG002 AC233938.1_FG003 GRMZM2G423538 GRMZM2G089618 GRMZM2G433801 GRMZM2G134325 GRMZM2G119657 GRMZM2G150859 AC196475.3_FG004
GRMZM2G318635 GRMZM2G104789 GRMZM2G004119 GRMZM2G030594 GRMZM2G076950 GRMZM6G772588 GRMZM2G422419 GRMZM2G073026 GRMZM2G030169 GRMZM2G335146 GRMZM2G138698 GRMZM2G414043 GRMZM2G114895 AC155376.2_FG005 GRMZM2G092459 GRMZM2G066394 GRMZM2G160211 GRMZM2G479987 GRMZM2G016671 GRMZM5G831102 GRMZM2G064914 GRMZM2G334514 GRMZM2G121878 GRMZM2G366150 GRMZM2G478892
GRMZM2G155058 GRMZM2G412611 GRMZM2G027451 GRMZM2G412848 GRMZM2G129889 GRMZM5G822426 AC177924.2_FG003 AC199571.3_FG004 GRMZM2G104204 GRMZM2G073433 GRMZM2G069422 GRMZM2G027794 GRMZM2G068352 GRMZM2G054136 AC203944.4_FG002 GRMZM2G178958 GRMZM2G040182 GRMZM5G811428 GRMZM2G025340 GRMZM2G142927 GRMZM2G488458 AC177899.2_FG009 GRMZM2G362857 GRMZM2G125838 GRMZM2G027476
GRMZM2G351729 GRMZM2G117022 GRMZM2G113364 GRMZM5G820287 GRMZM2G050803 GRMZM2G011947 GRMZM2G086258 GRMZM2G504293 GRMZM2G005281 GRMZM2G092072 GRMZM2G348151 GRMZM5G871592 AC220927.3_FG001 GRMZM2G143878 GRMZM5G840487 GRMZM2G105982 AC233872.1_FG003 GRMZM2G005016 GRMZM2G367714 AC234157.1_FG002 GRMZM2G007339 AC217975.3_FG001 GRMZM2G171912 GRMZM5G833124 GRMZM2G066440
AC229873.1_FG003 GRMZM2G401561 GRMZM2G129399 GRMZM2G101413 GRMZM2G090910 GRMZM2G072342 GRMZM2G045401 GRMZM2G419782 GRMZM2G367001 GRMZM2G166745 GRMZM2G118599 AC214448.3_FG007 GRMZM2G078114 AC206319.2_FG004 GRMZM2G050126 GRMZM2G129218 GRMZM2G159134 GRMZM2G368902 GRMZM2G390221 GRMZM2G008611 GRMZM2G136313 GRMZM2G450125 GRMZM2G390041 GRMZM2G140726 AC199526.5_FG003
GRMZM2G149865 GRMZM2G107479 GRMZM2G461269 GRMZM2G157605 GRMZM2G174797 GRMZM2G348890 GRMZM5G886765 AC203227.3_FG001 GRMZM2G405071 GRMZM2G019879 GRMZM2G125544 GRMZM2G455587 GRMZM2G172621 GRMZM2G122810 GRMZM2G048392 GRMZM2G134109 GRMZM2G101707 GRMZM2G045645 GRMZM5G813302 AC235544.1_FG006 GRMZM2G159475 GRMZM2G469162 GRMZM2G153152 GRMZM2G037624 GRMZM2G543629
GRMZM2G140822 GRMZM2G031493 GRMZM2G351330 GRMZM2G179885 GRMZM2G430390 GRMZM2G314412 GRMZM2G342493 GRMZM2G134214 GRMZM5G833323 GRMZM5G816582 GRMZM2G021567 GRMZM2G094273 GRMZM2G067522 GRMZM2G310175 GRMZM2G100467 AC233870.1_FG002 GRMZM2G165208 GRMZM2G038934 AC203753.4_FG007 GRMZM2G406268 GRMZM5G890865 GRMZM2G320827 GRMZM2G382413 GRMZM5G844173 GRMZM2G095211
GRMZM2G061681 AC209858.4_FG004 GRMZM2G102471 GRMZM2G154059 AC194452.3_FG001 GRMZM2G079316 GRMZM2G462140 GRMZM2G051912 GRMZM5G842508 GRMZM2G147288 GRMZM2G112204 GRMZM2G005788 GRMZM2G064603 GRMZM2G085718 GRMZM2G140500 GRMZM5G839757 AC200210.1_FG006 GRMZM2G009808 GRMZM2G143008 GRMZM2G317021 GRMZM2G068091 GRMZM2G331652 GRMZM5G897592 AC213654.3_FG003 GRMZM2G149449
GRMZM2G013981 GRMZM5G830776 GRMZM2G165485 GRMZM2G060630 GRMZM2G352359 GRMZM2G123644 GRMZM2G123212 GRMZM2G020291 GRMZM2G099454 GRMZM2G050765 GRMZM5G815165 GRMZM2G399877 GRMZM2G325804 GRMZM2G376282 GRMZM2G161450 GRMZM2G002687 AC199315.4_FG002 GRMZM2G410951 GRMZM2G029258 GRMZM2G074792 GRMZM2G140355 GRMZM2G156145 GRMZM2G405203 AC210013.4_FG012 GRMZM2G081841
GRMZM2G375984 GRMZM5G847377 GRMZM2G019738 GRMZM5G890847 GRMZM2G461808 GRMZM2G047018 GRMZM2G172448 GRMZM5G824944 GRMZM2G005557 GRMZM6G260565 GRMZM2G474367 GRMZM2G042733 GRMZM2G021834 GRMZM2G164020 GRMZM2G133652 GRMZM2G474129 GRMZM2G089343 GRMZM2G089854 GRMZM5G853988 GRMZM2G049487 GRMZM2G001116 GRMZM2G384255 GRMZM2G066615 GRMZM2G057733 GRMZM2G083572
AC195340.3_FG004 GRMZM2G558078 GRMZM5G870629 GRMZM2G332660 GRMZM2G071042 AC213050.3_FG002 GRMZM2G328438 GRMZM2G000177 GRMZM2G174741 GRMZM2G088409 GRMZM2G409265 GRMZM5G868647 GRMZM2G148586 GRMZM2G102815 GRMZM2G154124 GRMZM2G117968 GRMZM2G540732 AC205703.4_FG002 GRMZM2G128688 GRMZM5G818347 GRMZM2G009030 GRMZM2G065839 AC195347.4_FG004 GRMZM5G893343 GRMZM2G098237
GRMZM2G149254 GRMZM2G066948 GRMZM2G036297 GRMZM2G056661 GRMZM2G152808 GRMZM2G301553 GRMZM2G041930 GRMZM2G093632 GRMZM2G436804 GRMZM5G841360 GRMZM2G118917 GRMZM2G015596 GRMZM2G040890 GRMZM2G466908 AC186897.4_FG016 GRMZM2G158645 GRMZM2G029194 GRMZM2G356260 GRMZM2G458761 GRMZM2G123527 GRMZM2G085675 GRMZM2G137380 GRMZM2G106613 AC217499.3_FG001 GRMZM2G152056
GRMZM2G321023 AC218035.3_FG004 GRMZM2G158647 GRMZM2G442645 GRMZM2G044552 GRMZM2G156033 EF517601.1_FG010 GRMZM2G433624 GRMZM2G140600 GRMZM2G106945 GRMZM2G118534 GRMZM2G438963 GRMZM2G032280 GRMZM2G170716 GRMZM2G418432 GRMZM2G039857 GRMZM2G048294 GRMZM2G124396 GRMZM2G388987 AC194970.5_FG005 GRMZM2G370797 GRMZM2G116526 GRMZM2G390096 GRMZM2G163081 GRMZM5G800598
GRMZM2G473697 GRMZM2G167718 GRMZM2G115131 GRMZM2G041394 GRMZM2G063723 GRMZM2G164018 AC149818.2_FG008 GRMZM2G028125 GRMZM2G318942 GRMZM2G354746 GRMZM2G423472 mbd117 GRMZM2G064344 GRMZM2G079263 GRMZM2G078412 GRMZM5G850904 GRMZM2G376829 GRMZM2G305048 GRMZM2G109561 GRMZM2G170413 GRMZM2G008994 GRMZM2G301512 GRMZM5G854880 GRMZM5G805627 GRMZM5G810061
MIR171d GRMZM2G087570 GRMZM2G122277 GRMZM6G738201 GRMZM5G861985 GRMZM2G105510 GRMZM2G050628 GRMZM2G017290 GRMZM2G331833 AC194203.3_FG003 AC209374.4_FG002 AC194734.3_FG004 GRMZM2G411288 GRMZM2G075039 GRMZM2G095094 AC213353.3_FG004 GRMZM2G362631 GRMZM2G158204 GRMZM2G126913 GRMZM2G114098 GRMZM2G092759 GRMZM5G852396 GRMZM2G089136 AC204530.4_FG003 GRMZM2G169642
GRMZM2G149802 GRMZM2G029824 GRMZM2G154119 GRMZM2G380777 GRMZM2G177061 GRMZM2G348909 GRMZM2G077114 GRMZM2G321469 GRMZM2G126834 GRMZM2G035045 GRMZM2G421911 GRMZM2G138419 GRMZM2G066815 GRMZM2G350225 AC187157.4_FG005 GRMZM5G881172 GRMZM2G163195 GRMZM2G080725 GRMZM2G034631 GRMZM2G140669 GRMZM2G157310 GRMZM2G043530 GRMZM2G066469 GRMZM2G113276 GRMZM5G881123
GRMZM2G008507 GRMZM2G128121 GRMZM2G094586 GRMZM2G451792 GRMZM2G178839 AC234149.1_FG001 GRMZM2G080409 GRMZM2G392224 GRMZM2G134846 GRMZM2G151200 GRMZM2G057413 GRMZM2G162460 GRMZM2G443447 GRMZM5G862643 GRMZM2G124066 GRMZM2G173321 GRMZM2G093446 GRMZM2G152552 AC189750.4_FG004 GRMZM2G365570 AC233922.1_FG005 GRMZM2G028188 GRMZM2G040161 GRMZM5G804773 GRMZM2G148896
GRMZM2G134806 GRMZM2G479243 GRMZM2G353990 GRMZM2G399112 GRMZM2G069195 GRMZM2G151216 GRMZM2G145024 GRMZM2G173649 GRMZM2G421491 GRMZM2G053500
